L-alanine degradation via transaminase pathway in Dictyostelium purpureum

Class: Amino-acid degradation. Proteins placed by automatic annotation (unreviewed entries).

Other members. Genes: DICPUDRAFT_39475 (F0ZWD8)
